Organism: Botrytis tulipae. Proteins placed by automatic annotation (unreviewed entries).

Other members. Genes: BTUL_0084g00330 (A0A4Z1EJT2)

Pathway: D-xylose degradation (carbohydrate metabolism) in Botrytis tulipae.
